A KEGG organism pathway
Organism: Pulveribacter suum (Prokaryotes > Bacteria > Betaproteobacteria > Pulveribacter)
The steps and any description are KEGG's general ones. This genome's genes are matched to them by orthology.

## Reactions
- 2-Hydroxy-2,4-pentadienoate => 4-Hydroxy-2-oxopentanoate. 2-Hydroxy-2,4-pentadienoate + H2O <=> 4-Hydroxy-2-oxopentanoate (R02601, EC 4.2.1.80). Catalysed by 2-keto-4-pentenoate hydratase: C7H73_08275.
- 2-Hydroxy-5-methyl-cis,cis-muconate <=> 2-Oxo-5-methyl-cis-muconate (R05389, EC 5.3.2.6). Catalysed by 4-oxalocrotonate tautomerase: C7H73_01385.

The pathway described above: Xylene degradation - Pulveribacter suum
KEGG pathway melm00622
Class: Metabolism > Xenobiotics biodegradation and metabolism
